5-phospho-alpha-D-ribose 1-diphosphate biosynthesis in Mariprofundus micogutta

Class: Metabolic intermediate biosynthesis. Proteins placed by automatic annotation (unreviewed entries).

Sub-pathway: 5-phospho-alpha-D-ribose 1-diphosphate from D-ribose 5-phosphate (route I)
Step 1 of 1: ribose-phosphate diphosphokinase (EC 2.7.6.1). Genes: prs (MMIC_P0654, A0A1L8CLB9)
  D-ribose 5-phosphate + ATP = 5-phospho-alpha-D-ribose 1-diphosphate + AMP + H(+) [RHEA:15609]
